Purine metabolism / Alanine, aspartate and glutamate metabolism / Biosynthesis of secondary metabolites in Yarrowia lipolytica CLIB122
Subsystem of iYali4 (Yarrowia_lipolytica_W29-GEM), a genome-scale metabolic model of Yarrowia lipolytica CLIB122. It holds 3 reactions and 2 genes.

1. adenylosuccinate lyase (AICAR) (y000151)
   5'-phosphoribosyl-4-(N-succinocarboxamide)-5-aminoimidazole -> AICAR + fumarate  (cytoplasm)
   Genes: YALI0B17402g

2. adenylosuccinate lyase (y000152)
   adenylo-succinate <-> AMP + fumarate  (cytoplasm)
   Genes: YALI0B17402g

3. phosphoribosylpyrophosphate amidotransferase (y000915)
   H2O + L-glutamine + PRPP -> 5-phosphoribosylamine + diphosphate + L-glutamate  (cytoplasm)
   Genes: YALI0B15304g

Genes: YALI0B17402g, YALI0B15304g